Organism: Lachnoanaerobaculum umeaense DSM 23576, genome GCF_003589745.1 (Clostridia); 1 of 12 orthologous groups of one pathway present.

- RibF1, FAD synthase (COG0196; EC 2.7.7.2): D4A81_RS08420 (WP_111525504.1, 316 aa)
Not found in this genome: ribA (COG0807), gch3 (COG2429), ArfB (COG1402), RibD1 (COG0117), RibD2 (COG1985), RibB (COG0108), RibE (COG0054), RibC (COG0307), RibCA (COG1731), RifK (COG1339), RibL (COG0615)

Pathway or system: Riboflavin/FAD biosynthesis.
